L-valine biosynthesis in Desulfosudis oleivorans Hxd3

Class: Amino-acid biosynthesis. Proteins placed by automatic annotation (unreviewed entries).

Sub-pathway: L-valine from pyruvate
Step 1 of 4: acetolactate synthase (EC 2.2.1.6). Genes: Dole_2037 (A8ZTQ8), Dole_2038 (A8ZTQ9)
  2 pyruvate + H(+) = (2S)-2-acetolactate + CO2 [RHEA:25249]
Step 4 of 4: branched-chain-amino-acid transaminase (EC 2.6.1.42). Genes: Dole_2663 (A8ZX87)
  L-valine + 2-oxoglutarate = 3-methyl-2-oxobutanoate + L-glutamate [RHEA:24813]
  L-leucine + 2-oxoglutarate = 4-methyl-2-oxopentanoate + L-glutamate [RHEA:18321]
  L-isoleucine + 2-oxoglutarate = (S)-3-methyl-2-oxopentanoate + L-glutamate [RHEA:24801]
